Organism: Actinidia chinensis
Source: MapMan bin assignment (PLAZA 5.0)

Genes assigned to this bin (2):
- Actinidia22095
- Actinidia30565

MapMan bin: RNA processing > RNA surveillance > mRNA deadenylation-dependent decay > mRNA deadenylation > CCR4-NOT complex > component NOT3/5
Identifier: 16.4.2.1.2.5
Parent bin: RNA processing > RNA surveillance > mRNA deadenylation-dependent decay > mRNA deadenylation > CCR4-NOT complex
